1,4-dihydroxy-2-naphthoate biosynthesis in Alpinimonas psychrophila

Class: Quinol/quinone metabolism. Proteins placed by automatic annotation (unreviewed entries).

Sub-pathway: 1,4-dihydroxy-2-naphthoate from chorismate
Step 2 of 7: 2-succinyl-5-enolpyruvyl-6-hydroxy-3-cyclohexene-1-carboxylic-acid synthase (EC 2.2.1.9). Genes: menD (FB555_001616, A0A7W3JUT6)
  isochorismate + 2-oxoglutarate + H(+) = 5-enolpyruvoyl-6-hydroxy-2-succinyl-cyclohex-3-ene-1-carboxylate + CO2 [RHEA:25593]
Step 4 of 7: o-succinylbenzoate synthase (EC 4.2.1.113). Genes: menC (FB555_001622, A0A7W3JUI3)
  (1R,6R)-6-hydroxy-2-succinyl-cyclohexa-2,4-diene-1-carboxylate = 2-succinylbenzoate + H2O [RHEA:10196]
Step 6 of 7: 1,4-dihydroxy-2-naphthoyl-CoA synthase (EC 4.1.3.36). Genes: menB (FB555_001621, A0A7W3JUP7)
  2-succinylbenzoyl-CoA + H(+) = 1,4-dihydroxy-2-naphthoyl-CoA + H2O [RHEA:26562]
